Organism: Liquorilactobacillus cacaonum DSM 21116. Proteins placed by automatic annotation (unreviewed entries).

Sub-pathway: L-valine from pyruvate
Step 3 of 4: dihydroxy-acid dehydratase (EC 4.2.1.9). Genes: ilvD (FC80_GL000832, A0A0R2CRS6)
  (2R)-2,3-dihydroxy-3-methylbutanoate = 3-methyl-2-oxobutanoate + H2O [RHEA:24809]
  (2R,3R)-2,3-dihydroxy-3-methylpentanoate = (S)-3-methyl-2-oxopentanoate + H2O [RHEA:27694]
Step 4 of 4: branched-chain-amino-acid transaminase (EC 2.6.1.42). Genes: FC80_GL001593 (A0A0R2CM28)
  L-valine + 2-oxoglutarate = 3-methyl-2-oxobutanoate + L-glutamate [RHEA:24813]
  L-leucine + 2-oxoglutarate = 4-methyl-2-oxopentanoate + L-glutamate [RHEA:18321]
  L-isoleucine + 2-oxoglutarate = (S)-3-methyl-2-oxopentanoate + L-glutamate [RHEA:24801]

Pathway: L-valine biosynthesis (amino-acid biosynthesis) in Liquorilactobacillus cacaonum DSM 21116.
